superpathway of pyrimidine deoxyribonucleotides de novo biosynthesis (E. coli)

Organism: Saccharum spontaneum
Source: WildsugarcaneCyc enzyme list, placed on PMN pathways by enzyme name (computationally predicted pathway/genome database)

Steps:
[pyrimidine deoxyribonucleotides de novo biosynthesis II]
1. formate + CTP + H+ => dCTP + CO2 + H2O (EC 1.1.98.6; RXN0-723)
   no enzyme is linked to this step in the database
2. H+ + H2O + dCTP => ammonium + dUTP (EC 3.5.4.13; DCTP-DEAM-RXN)
   no enzyme is linked to this step in the database
3. formate + UTP + H+ => dUTP + CO2 + H2O (EC 1.1.98.6; RXN0-724)
   no enzyme is linked to this step in the database
4. dUTP + H2O => H+ + dUMP + diphosphate (EC 3.6.1.23, 3.6.1.9; DUTP-PYROP-RXN)
   enzyme: dUTP diphosphatase, encoded by SSPON.01G0025100-1A, SSPON.01G0025100-1P, SSPON.01G0025100-2C, SSPON.01G0025100-2P
   follows step 2
5. a 5,10-methylenetetrahydrofolate + dUMP => dTMP + a 7,8-dihydrofolate (EC 2.1.1.45; THYMIDYLATESYN-RXN)
   enzyme: thymidylate synthase, encoded by SSPON.01G0054020-2D, SSPON.06G0034840-1D, SSPON.07G0017650-1A, SSPON.07G0017660-1A, SSPON.07G0017630-4D, SSPON.07G0017640-3D, SSPON.06G0014140-1A, SSPON.07G0017650-2B, SSPON.06G0014140-2C
6. ATP + dTMP => ADP + dTDP (EC 2.7.4.12, 2.7.4.13, 2.7.4.9; DTMPKI-RXN)
   enzyme: dTMP kinase, encoded by SSPON.03G0014960-1A, SSPON.02G0002420-1A, SSPON.02G0002420-1P, SSPON.03G0014960-1P, SSPON.03G0014960-2B, SSPON.02G0002420-2B, SSPON.03G0014960-3C, SSPON.02G0002420-3C
7. ATP + dTDP => ADP + dTTP (EC 2.7.4.6; DTDPKIN-RXN)
   no enzyme is linked to this step in the database
8. CDP + a reduced NrdH glutaredoxin-like protein => dCDP + an oxidized NrdH glutaredoxin-like protein + H2O (EC 1.17.4.1; RIBONUCLEOSIDE-DIP-REDUCTII-RXN)
   no enzyme is linked to this step in the database
   follows step 12
9. UDP + a reduced NrdH glutaredoxin-like protein => dUDP + an oxidized NrdH glutaredoxin-like protein + H2O (EC 1.17.4.1; RXN0-722)
   no enzyme is linked to this step in the database
[pyrimidine deoxyribonucleotides de novo biosynthesis I]
10. UDP + a reduced thioredoxin => dUDP + an oxidized thioredoxin + H2O (EC 1.17.4.1; UDPREDUCT-RXN)
   enzyme: ribonucleoside-diphosphate reductase, encoded by SSPON.05G0032290-1C, SSPON.05G0032290-2D, SSPON.08G0010490-1A, SSPON.08G0013730-1A, SSPON.08G0010490-2B, SSPON.08G0013730-2B, SSPON.08G0013730-3D
11. ATP + dUDP => ADP + dUTP (EC 2.7.4.6; DUDPKIN-RXN)
   no enzyme is linked to this step in the database
12. H2O + CTP => H+ + phosphate + CDP (EC 3.6.1.15; RXN-12195)
   no enzyme is linked to this step in the database
13. CDP + a reduced thioredoxin => dCDP + an oxidized thioredoxin + H2O (EC 1.17.4.1; CDPREDUCT-RXN)
   enzyme: ribonucleoside-diphosphate reductase, encoded by SSPON.05G0032290-1C, SSPON.05G0032290-2D, SSPON.08G0010490-1A, SSPON.08G0013730-1A, SSPON.08G0010490-2B, SSPON.08G0013730-2B, SSPON.08G0013730-3D
14. ATP + dCDP => ADP + dCTP (EC 2.7.4.6; DCDPKIN-RXN)
   no enzyme is linked to this step in the database

Genes (28): SSPON.01G0025100-1A, SSPON.01G0025100-1P, SSPON.01G0025100-2C, SSPON.01G0025100-2P, SSPON.01G0054020-2D, SSPON.06G0034840-1D, SSPON.07G0017650-1A, SSPON.07G0017660-1A, SSPON.07G0017630-4D, SSPON.07G0017640-3D, SSPON.06G0014140-1A, SSPON.07G0017650-2B, SSPON.06G0014140-2C, SSPON.03G0014960-1A, SSPON.02G0002420-1A, SSPON.02G0002420-1P, SSPON.03G0014960-1P, SSPON.03G0014960-2B, SSPON.02G0002420-2B, SSPON.03G0014960-3C, SSPON.02G0002420-3C, SSPON.05G0032290-1C, SSPON.05G0032290-2D, SSPON.08G0010490-1A, SSPON.08G0013730-1A, SSPON.08G0010490-2B, SSPON.08G0013730-2B, SSPON.08G0013730-3D

Identifier: PWY0-166
Pathway class: Pyrimidine Deoxyribonucleotide De Novo Biosynthesis
Sub-pathways: pyrimidine deoxyribonucleotides de novo biosynthesis II; pyrimidine deoxyribonucleotides de novo biosynthesis I
Evidence in the reference record: experimental

Summary (from the reference record of this pathway):
General background: The de novo biosynthesis of pyrimidine deoxyribonucleotides concerns the conversion and interconversion of the pyrimidine ribonucleotides, i.e. UDP and CDP (compare pyrimidine ribonucleotides interconversion) to their various deoxy derivatives. Pyrimidine deoxyribonucleotides are building stones of the DNA and are involved in many other cellular processes considered of vital importance for plant growth and development [PMID 16669783] [PMID 14977572]. About the pathway: Many of the enzymes involved in this pathway have not yet been characterized in Arabidopsis thaliana or in other plants in general. Insofar the pathway as a whole is not fully supported by the scientific literature. Some of the enzymes such as nucleoside-diphosphate kinases (NDK's) contributing to the depicted pathway may overlap functionally with other similar pathways. The AtNDK-2 participating in the modification of pyrimidine and purine nucleotides [PMID 12506203] [PMID 15465053] has been identified and characterized in Arabidopsis thaliana, however, the full biochemical scope in terms of suitable substrates and involvement in other biosyntheses still awaits further research. It has already been shown that NDK's influence phytochrome mediated growth and developmental processes [PMID 15561724], interact with mitogen-activated protein kinases (MAPKs) to mitigate environmental stress caused by reactive oxygen species (ROS) [PMID 12506203] and are involved in auxin-regulated processes [PMID 15927941]. The bi-functional dihydrofolat reductase (DHFR)/thymidylate synthase (TS) involved in the interconversion of dUMP and dTMP pyrimidines has been identified in Arabidopsis however its biochemically characterization remains to be carried out [PMID 8374616]. One of the enzymes committed to catalyze the first steps in this pathway, the interconversion of pyrimidines such as UDP and CDP to their deoxygenated form, i.e. ribonucleotide reductase (RNR - EC 1.17.4.1) has been found to form a heterodimer consisting of two R1 (large subunit) and two R2 (small subunit) components. The large subunit of RNR is encoded by a single gene in Arabidopsis [PMID 7821432] whereas the small subunit of RNR is encoded by a small gene family of three genes [PMID 16399800]. Both subunits have been isolated and characterized [PMID 17346262] and their molecular function to express ribonucleotide reductase activity demonstrated as a protein complex [PMID 10542051].
